Organism: Brassica rapa
Source: MapMan bin assignment (PLAZA 5.0)

Genes assigned to this bin (2):
- BraA02t08000Z
- BraA06t27473Z

MapMan bin: Lipid metabolism > lipid degradation > sphingolipid degradation > ceramidase activities > alkaline ceramidase (TOD1)
Identifier: 5.7.5.2.3
Parent bin: Lipid metabolism > lipid degradation > sphingolipid degradation > ceramidase activities
